A KEGG organism pathway
Organism: Salvia miltiorrhiza (redroot sage) (Eukaryotes > Plants > Eudicots > Mint family)
Derived from the reference map by orthology, which does not show that the pathway is active here.
Only part of this genome's gene assignments is listed here.

Genes
  131005395: guanine nucleotide-binding protein G(I)/G(S)/G(T) subunit beta-1 [K04536]
  131022733: solute carrier family 40 member 2 isoform X1 [K14685]

Name of this pathway: Hormone signaling - Salvia miltiorrhiza (redroot sage)
KEGG pathway smil04081
Class: Environmental Information Processing > Signaling molecules and interaction
